Organism: Flagellimonas hymeniacidonis. Proteins placed by automatic annotation (unreviewed entries).

Sub-pathway: sn-glycerol 3-phosphate from glycerol
Step 1 of 1: glycerol kinase (EC 2.7.1.30). Genes: glpK (FVB32_07490, A0A5C8V8V0)
  glycerol + ATP = sn-glycerol 3-phosphate + ADP + H(+) [RHEA:21644]

Pathway: glycerol degradation via glycerol kinase pathway (polyol metabolism) in Flagellimonas hymeniacidonis.
